# Hgsnat
Organism: Rattus norvegicus (translated from human by orthology)
Identifier: A0A8I6AE78

Regulation collected from pathway and interaction resources:
Foxp3 regulates transcription of Hgsnat [HTRIdb; PMID 20554955]